Pathway: Fatty acid degradation - Streptomyces moderatus
KEGG pathway smod00071
Organism: Streptomyces moderatus (Prokaryotes > Bacteria > Actinomycetota > Streptomyces)
Genes are placed on KEGG's reference pathway by orthology. The organism may not use every step.
Only part of this genome's gene assignments is listed here.
Class: Metabolism > Lipid metabolism

[Reactions]
  Palmitoyl-CoA => trans-Hexadec-2-enoyl-CoA. Palmitoyl-CoA + FAD <=> trans-Hexadec-2-enoyl-CoA + FADH2 (R01279, EC 1.3.8.7). Catalysed by acyl-CoA dehydrogenase: POD33_23270.
  Tetradecanoyl-CoA => trans-Tetradec-2-enoyl-CoA. Tetradecanoyl-CoA + FAD <=> trans-Tetradec-2-enoyl-CoA + FADH2 (R03990, EC 1.3.8.7). Catalysed by acyl-CoA dehydrogenase: POD33_23270.
  Lauroyl-CoA => 2-trans-Dodecenoyl-CoA. Lauroyl-CoA + FAD <=> 2-trans-Dodecenoyl-CoA + FADH2 (R03857, EC 1.3.8.7). Catalysed by acyl-CoA dehydrogenase: POD33_23270.
  Decanoyl-CoA => trans-Dec-2-enoyl-CoA. Decanoyl-CoA + FAD <=> trans-Dec-2-enoyl-CoA + FADH2 (R04754, EC 1.3.8.7). Catalysed by acyl-CoA dehydrogenase: POD33_23270.
  Octanoyl-CoA => trans-Oct-2-enoyl-CoA. Octanoyl-CoA + FAD <=> trans-Oct-2-enoyl-CoA + FADH2 (R03777, EC 1.3.8.7). Catalysed by acyl-CoA dehydrogenase: POD33_23270.
  Hexanoyl-CoA => trans-Hex-2-enoyl-CoA. Hexanoyl-CoA + FAD <=> trans-Hex-2-enoyl-CoA + FADH2 (R04751, EC 1.3.8.7). Catalysed by acyl-CoA dehydrogenase: POD33_23270.
  3-Oxohexanoyl-CoA <=> Butanoyl-CoA + Acetyl-CoA. Acetyl-CoA + Butanoyl-CoA <=> CoA + 3-Oxohexanoyl-CoA (R01177, EC 2.3.1.9). Catalysed by acetyl-CoA C-acetyltransferase: POD33_15245, POD33_15870.
  Butanoyl-CoA => Crotonoyl-CoA. Butanoyl-CoA + FAD <=> FADH2 + Crotonoyl-CoA (R01175, EC 1.3.8.7). Catalysed by acyl-CoA dehydrogenase: POD33_23270.
  Acetoacetyl-CoA <=> Acetyl-CoA. 2 Acetyl-CoA <=> CoA + Acetoacetyl-CoA (R00238, EC 2.3.1.9). Catalysed by acetyl-CoA C-acetyltransferase: POD33_15245, POD33_15870.
  Hexadecanoic acid <=> Palmitoyl-CoA. ATP + Hexadecanoic acid + CoA <=> AMP + Palmitoyl-CoA + Diphosphate (R01280, EC 6.2.1.3). Catalysed by long-chain-fatty-acid---CoA ligase: POD33_02365, POD33_05075, POD33_15875, POD33_26045, POD33_26970, POD33_31810.
  Primary alcohol <=> Aldehyde. Primary alcohol + NAD+ <=> Aldehyde + NADH + H+ (R00623, EC 1.1.1.1). Catalysed by S-(hydroxymethyl)glutathione dehydrogenase / alcohol dehydrogenase: POD33_26885; acetaldehyde dehydrogenase / alcohol dehydrogenase: adhE (POD33_35965).
  Aldehyde <=> Fatty acid. Aldehyde + NAD+ + H2O <=> Fatty acid + NADH + H+ (R00631, EC 1.2.1.3). Catalysed by aldehyde dehydrogenase (NAD+): POD33_26880.
  Oxidized rubredoxin => Reduced rubredoxin. 2 Reduced rubredoxin + NAD+ + H+ <=> 2 Oxidized rubredoxin + NADH (R02000, EC 1.18.1.3). Catalysed by 3-phenylpropionate/trans-cinnamate dioxygenase ferredoxin reductase component: POD33_02235.

[Modules complete in this genome]
  beta-Oxidation, acyl-CoA synthesis (M00086)
  beta-Oxidation (M00087)
